Organism: Zea mays M37W
Source: MaizeGDB_E2P2_M37W E2P2 pathway table (computationally predicted pathway/genome database)

Reaction steps:
1. stachyose + H2O => raffinose + α-D-galactopyranose (EC 3.2.1.22)
   enzyme: alpha-galactosidase, encoded by Zm00032ab046830, Zm00032ab046860, Zm00032ab092150, Zm00032ab260050, Zm00032ab319460, Zm00032ab345650, Zm00032ab411510, Zm00032ab427610
2. raffinose + H2O => α-D-galactopyranose + sucrose (EC 3.2.1)
   no enzyme is linked to this step in the database
3. α-D-galactopyranose + ATP => H+ + α-D-galactose 1-phosphate + ADP (EC 2.7.1.6)
   enzyme: galactokinase, encoded by Zm00032ab065890
   follows step 4
4. H+ + α-D-galactose 1-phosphate + UTP => UDP-α-D-galactose + diphosphate (EC 2.7.7.10, 2.7.7.64)
   enzyme: UTP--hexose-1-phosphate uridylyltransferase, encoded by Zm00032ab087530, Zm00032ab091830, Zm00032ab234450, Zm00032ab245140, Zm00032ab245150, Zm00032ab284520
   follows step 5
5. UDP-α-D-galactose <=> UDP-α-D-glucose (EC 5.1.3.2)
   enzyme: UDP-glucose 4-epimerase, encoded by Zm00032ab017310, Zm00032ab044440, Zm00032ab101310, Zm00032ab323580, Zm00032ab333990
6. UDP-α-D-glucose + α-D-galactose 1-phosphate => UDP-α-D-galactose + α-D-glucopyranose 1-phosphate (EC 2.7.7.12)
   no enzyme is linked to this step in the database
   follows step 3
7. α-D-glucopyranose 1-phosphate + UTP + H+ <=> UDP-α-D-glucose + diphosphate (EC 2.7.7.64, 2.7.7.9)
   enzyme: UTP-monosaccharide-1-phosphate uridylyltransferase, encoded by Zm00032ab087530, Zm00032ab091830, Zm00032ab234450, Zm00032ab245140, Zm00032ab245150, Zm00032ab284520
   follows step 5, 3

Genes (20): Zm00032ab046830, Zm00032ab046860, Zm00032ab092150, Zm00032ab260050, Zm00032ab319460, Zm00032ab345650, Zm00032ab411510, Zm00032ab427610, Zm00032ab065890, Zm00032ab087530, Zm00032ab091830, Zm00032ab234450, Zm00032ab245140, Zm00032ab245150, Zm00032ab284520, Zm00032ab017310, Zm00032ab044440, Zm00032ab101310, Zm00032ab323580, Zm00032ab333990

The pathway described above is: stachyose degradation

Identifier: PWY-6527
Pathway class: Sugar Degradation
Evidence in the reference record: computational

Summary (from the reference record of this pathway):
Translocation of raffinose and stachyose is pronounced in members of the Cucurbitaceae family. One of the photosynthetic products in Cucurbitaceae is translocated as raffinose and stachyose [PMID 12943544]. Galactose metabolism in fruits is poorly understood as compared to sucrose metabolism, Cucurbitaceae plants are excellent models to elucidate the various pathways of galactose metabolism, particularly those involved in fruit ripening [PMID 16829585]. This pathway describes the degradation of stachyose and raffinose and recruitment of α-D-galactose into the fruit sink where a series of enzymes phosphorylate them. Free galactose is not present in the sink tissues. The raffinose and stachyose oligosaccharides are first subjected to α-galactosidase activity, which release free galactose into the sink tissue. The pathway begins by the hydrolytic removal of α-D-galactose and is translocated into the fruit sink [PMID 16662141].
